Nutrient uptake > nitrogen assimilation > nitrate uptake system > nitrate transporter (NRT2)
Glycine max, MapMan bin assignment (MapMan store resource 533)

Identifier: 25.1.2.5
Parent bin: Nutrient uptake > nitrogen assimilation > nitrate uptake system

Genes assigned to this bin (6):
- LOC100807710 (high affinity nitrate transporter 2.4)
- LOC100782969 (high affinity nitrate transporter 2.4)
- glyma.12g078900
- NRT2 (NRT2 protein)
- LOC100803196 (high affinity nitrate transporter 2.5)
- LOC100787888 (high affinity nitrate transporter 2.5)
